Cell wall organisation > hemicellulose > xylan > biosynthesis > glucuronosyltransferase activities > glucuronosyltransferase (GUX)
Medicago truncatula, MapMan bin assignment (PLAZA 5.0)

Identifier: 21.2.2.1.2.1
Parent bin: Cell wall organisation > hemicellulose > xylan > biosynthesis > glucuronosyltransferase activities

Genes assigned to this bin (6):
Medtr1g082880, Medtr7g113610, Medtr1g019540, Medtr1g029130, Medtr1g019530, Medtr3g095910
